LOC101511792 targets
Cicer arietinum, PlantRegMap

Product: telomere repeat-binding factor 1
Method: promoter scan with the factor's binding motif, no further support

Genes with the motif in their promoter (198):
14-3-3, LOC101488700, LOC101488943, LOC101489220, LOC101489430, LOC101489524, LOC101489545, LOC101489627, LOC101489667, LOC101489700, LOC101489736, LOC101489815, LOC101489849, LOC101490060, LOC101490138, LOC101490143, LOC101490449, LOC101490456, LOC101490526, LOC101491081, LOC101491151, LOC101491193, LOC101492097, LOC101492168, LOC101492329,
LOC101492516, LOC101492910, LOC101493006, LOC101493179, LOC101493307, LOC101493382, LOC101493816, LOC101493873, LOC101493936, LOC101494006, LOC101494076, LOC101494239, LOC101494253, LOC101494416, LOC101494441, LOC101494623, LOC101494656, LOC101494791, LOC101494938, LOC101495124, LOC101495249, LOC101495391, LOC101495446, LOC101495653, LOC101495700,
LOC101495759, LOC101495931, LOC101496119, LOC101496231, LOC101496384, LOC101496443, LOC101496450, LOC101496580, LOC101497207, LOC101497224, LOC101497281, LOC101497354, LOC101497726, LOC101497913, LOC101497939, LOC101498240, LOC101498561, LOC101498908, LOC101499101, LOC101499185, LOC101499635, LOC101499806, LOC101499979, LOC101500002, LOC101500004,
LOC101500053, LOC101500097, LOC101500156, LOC101500169, LOC101500334, LOC101500486, LOC101500489, LOC101500539, LOC101500603, LOC101500887, LOC101500998, LOC101501011, LOC101501367, LOC101501515, LOC101501672, LOC101501829, LOC101501830, LOC101501878, LOC101501967, LOC101501981, LOC101501992, LOC101502193, LOC101502630, LOC101502675, LOC101503074,
LOC101503094, LOC101503128, LOC101503188, LOC101503235, LOC101503374, LOC101503494, LOC101503678, LOC101503695, LOC101503796, LOC101503871, LOC101504171, LOC101504231, LOC101504287, LOC101504561, LOC101504811, LOC101504850, LOC101504903, LOC101505013, LOC101505320, LOC101505346, LOC101505469, LOC101505508, LOC101505615, LOC101505640, LOC101505744,
LOC101505753, LOC101506015, LOC101506115, LOC101506116, LOC101506774, LOC101507275, LOC101507674, LOC101507869, LOC101507946, LOC101508003, LOC101508060, LOC101508108, LOC101508245, LOC101508455, LOC101508456, LOC101508691, LOC101508727, LOC101508952, LOC101509151, LOC101509221, LOC101509269, LOC101509438, LOC101509603, LOC101509964, LOC101509994,
LOC101510042, LOC101510269, LOC101510537, LOC101510606, LOC101510826, LOC101510847, LOC101511242, LOC101511321, LOC101511694, LOC101511719, LOC101511937, LOC101512162, LOC101512176, LOC101512237, LOC101512400, LOC101512484, LOC101512612, LOC101512811, LOC101513175, LOC101513286, LOC101513837, LOC101513907, LOC101514054, LOC101514088, LOC101514134,
LOC101514421, LOC101514607, LOC101514616, LOC101514745, LOC101515024, LOC101515756, LOC101515764, LOC105851152, LOC105851179, LOC105851212, LOC105851274, LOC105851275, LOC105851439, LOC105851455, LOC105851675, LOC105852061, LOC105852135, LOC105852228, LOC105852422, LOC105852750, LOC105852765, LOC105852884, LOC105853070
